Heme biosynthesis in Sneathia vaginalis SN35

Genome GCF_000973085.1 (Fusobacteriota); 3 of 14 orthologous groups present.

- GlnS, Glutamyl-tRNA synthetase (COG0008; EC 6.1.1.17): VC03_RS05325 (WP_046329002.1, 492 aa)
  tRNA(Glu) + L-glutamate + ATP = L-glutamyl-tRNA(Glu) + AMP + diphosphate
- HemN, Coproporphyrinogen III oxidase, SAM-dependent (COG0635; EC 1.3.98.3): VC03_RS00665 (WP_046328210.1, 463 aa), VC03_RS04840 (WP_046328917.1, 361 aa)
  coproporphyrinogen III + 2 S-adenosyl-L-methionine = protoporphyrinogen IX + 2 5'-deoxyadenosine + 2 L-methionine + 2 CO2
- FldA, Protoporphyrinogen IX dehydrogenase (menaquionone) (COG0716; EC 1.3.5.3): VC03_RS00240 (WP_046328132.1, 162 aa)
  protoporphyrinogen IX + 3 a quinone = protoporphyrin IX + 3 a quinol
Not found in this genome: HemA (COG0373), HemL (COG0001), HemB (COG0113), HemC (COG0181), HemD (COG1587), HemE (COG0407), HemF (COG0408), HemY (COG1232), HemJ (COG1981), HemH (COG0276), CysG2 (COG1648)
